Exopolysaccharide biosynthesis - Mycolicibacterium phlei
KEGG pathway mphl00543
Organism: Mycolicibacterium phlei (Prokaryotes > Bacteria > Actinomycetota > Mycolicibacterium)
The steps and any description are KEGG's general ones. This genome's genes are matched to them by orthology.
Only part of this genome's gene assignments is listed here.
Class: Metabolism > Glycan biosynthesis and metabolism

Extracellular polysaccharides or exopolysaccharides (EPS) are diverse macromolecules synthesized by microorganisms and secreted into the surrounding environment. Major parts of biofilms for bacterial communities are formed by exopolysaccharides, such as colonic acid, alginate, Psl polysaccharide, poly-N-acetyl-glucosamine and vibrio polysaccharide. Other examples of EPSs include amylovoran and stewartan in plant-pathogenic bacteria, as well as industrially used xanthan.

## Genes
* wecA (MPHLCCUG_03922): Decaprenyl-phosphate N-acetylglucosaminephosphotransferase [K02851; EC 2.7.8.33, 2.7.8.35]
* MPHLCCUG_01596: hypothetical protein [K20999]
* MPHLCCUG_01598: hypothetical protein [K20999]
